Solute transport > channels > fluoride anion export channel (FEX)
Triticum aestivum, MapMan bin assignment (PLAZA 5.0)

Identifier: 24.3.16
Parent bin: Solute transport > channels

Genes assigned to this bin (3):
- LOC123052012 (fluoride export protein 1)
- LOC123128118 (fluoride export protein 1)
- LOC123181640 (fluoride export protein 1)
